ABC transporters - Devosia rhodophyticola
KEGG pathway drp02010
Organism: Devosia rhodophyticola (Prokaryotes > Bacteria > Alphaproteobacteria > Devosia)
Derived from the reference map by orthology, which does not show that the pathway is active here.
Class: Environmental Information Processing > Membrane transport

## Interactions and regulation (reference wiring, genes placed by orthology)
Key: -> activation, -| inhibition, => induced expression, =| repressed expression, --- binding, -+- dissociation, ..> indirect effect, -/- lost interaction, ... state change.
Orthophosphate is linked to the complex of pstB + pstA + pstC + PSQ90_04565 [pstS] (relation type not given)
L-Lysine/L-Arginine/L-Ornithine is linked to PSQ90_09895 [hisQ] (relation type not given)
L-Histidine is linked to PSQ90_09895 [hisQ] (relation type not given)
Alkanesulfonate is linked to the complex of PSQ90_00750 [ssuB]/PSQ90_01385 [ssuB] + PSQ90_01380 [ssuC] (relation type not given)
Octopine/Nopaline is linked to PSQ90_09110 [occP] (relation type not given)
Thiamine is linked to the complex of PSQ90_11610 [thiQ] + PSQ90_11615 [thiP] + thiB (relation type not given)
Fe3+ is linked to the complex of PSQ90_05155 [afuC]/PSQ90_05170 [afuC]/PSQ90_16155 [afuC] + PSQ90_04025 [afuB]/PSQ90_05150 [afuB]/PSQ90_05165 [afuB] + PSQ90_04020 [afuA] group (PSQ90_04020 [afuA], PSQ90_05160 [afuA], PSQ90_05175 [afuA], PSQ90_05750 [afuA]) (relation type not given)
Molybdate is linked to the complex of modB + modA (relation type not given)
L-Cystine is linked to the complex of PSQ90_09890 [tcyB] + PSQ90_09900 [tcyA] (relation type not given)
L-Amino acid is linked to the complex of PSQ90_15100 [aapP] + PSQ90_15095 [aapM] + PSQ90_15090 [aapQ] + PSQ90_15085 [aapJ]/PSQ90_15105 [aapJ] (relation type not given)
Lipoprotein is linked to the complex of PSQ90_00050 [lolD] + PSQ90_00055 [lolC_E_F] (relation type not given)
Putrescine is linked to the complex of PSQ90_09480 [potI] + potA + PSQ90_09495 [potF] + PSQ90_09485 [potH] (relation type not given)
Lipopolysaccharide is linked to the complex of lptB + PSQ90_15235 [lptG] + PSQ90_15240 [lptF] (relation type not given)
Heme is linked to the complex of ccmA + ccmB + PSQ90_08695 [ccmC] (relation type not given)
Maltose/Maltodextrin is linked to ugpC group (ugpC, PSQ90_05670 [malK], PSQ90_12025 [malK], PSQ90_09125 [msmX], PSQ90_10655 [msmX]) (relation type not given)
Betaine/Choline/L-Proline is linked to the complex of PSQ90_11050 [proV] + PSQ90_11055 [proW] + PSQ90_09660 [proX]/PSQ90_11060 [proX] (relation type not given)
Betaine/Choline/L-Proline is linked to the complex of PSQ90_03005 [opuA] + PSQ90_03000 [opuBD]/PSQ90_03010 [opuBD] + PSQ90_03015 [opuC] (relation type not given)
Galactose oligosaccharide/Cyclomaltodextrin/Maltodextrin is linked to ugpC group (relation type not given)
L-Lysine/L-Arginine/L-Ornithine is linked to the complex of PSQ90_09100 [putative lysine/arginine/ornithine/histidine/octopine transport system permease protein] + PSQ90_09105 [putative lysine/arginine/ornithine/histidine/octopine transport system substrate-binding protein] (relation type not given)
L-Valine/L-Leucine/L-Isoleucine is linked to the complex of PSQ90_02260 [livF]/PSQ90_03105 [livF]/PSQ90_05400 [livF] + PSQ90_02255 [livG] group (PSQ90_02255 [livG], PSQ90_03110 [livG], PSQ90_05405 [livG], PSQ90_09630 [livG]) + PSQ90_02275 [livM]/PSQ90_03115 [livM]/PSQ90_09650 [livM] + PSQ90_02270 [livH] group (PSQ90_02270 [livH], PSQ90_03125 [livH], PSQ90_05415 [livH], PSQ90_09645 [livH]) + PSQ90_02265 [livK] group (PSQ90_02265 [livK], PSQ90_03130 [livK], PSQ90_05420 [livK], PSQ90_09655 [livK]) (relation type not given)
Melibiose/Raffinose/Isomaltotriose is linked to the complex of ugpC/PSQ90_09125 [msmX]/PSQ90_10655 [msmX] + PSQ90_03255 [msmG]/PSQ90_10650 [msmG] + PSQ90_01945 [msmF] group (PSQ90_01945 [msmF], PSQ90_02875 [msmF], PSQ90_03250 [msmF], PSQ90_05835 [msmF], PSQ90_10645 [msmF]) + PSQ90_01940 [msmE]/PSQ90_10640 [msmE] (relation type not given)
Lactose/L-Arabinose is linked to the complex of ugpC + PSQ90_01410 [lacG]/PSQ90_15465 [lacG] + PSQ90_01405 [lacF]/PSQ90_15470 [lacF] + PSQ90_01400 [lacE]/PSQ90_15475 [lacE] (relation type not given)
Mannitol/D-Sorbitol is linked to the complex of ugpC group + PSQ90_05665 [smoG] + PSQ90_05660 [smoF] + PSQ90_05655 [smoE] (relation type not given)
Urea is linked to the complex of urtE + urtD + urtC + urtB + urtA (relation type not given)
Sucrose/Maltose/alpha,alpha-Trehalose is linked to the complex of PSQ90_02885 [aglE] + ugpC/PSQ90_09125 [msmX]/PSQ90_10655 [msmX] + PSQ90_02870 [aglG] (relation type not given)
Oligopeptide is linked to the complex of PSQ90_10770 [oppF]/PSQ90_11230 [oppF] + PSQ90_01465 [oppD]/PSQ90_11225 [oppD] + PSQ90_01460 [oppC]/PSQ90_11220 [oppC] + PSQ90_01455 [oppB]/PSQ90_11215 [oppB] + PSQ90_01475 [oppA]/PSQ90_11210 [oppA] (relation type not given)
Dipeptide/Heme/5-Aminolevulinate is linked to the complex of PSQ90_06195 [dppF] + PSQ90_06190 [dppD] + PSQ90_06185 [dppC] + PSQ90_06180 [dppB] + PSQ90_06175 [dppA] (relation type not given)
alpha,alpha-Trehalose/Maltose is linked to the complex of ugpC/PSQ90_05670 [malK]/PSQ90_12025 [malK] + PSQ90_10490 [thuG]/PSQ90_12020 [thuG] + PSQ90_12015 [thuF] + PSQ90_12010 [thuE] (relation type not given)
N-Acetyl-D-glucosamine is linked to PSQ90_01950 [ngcG] (relation type not given)
Cellobiose is linked to ugpC/PSQ90_09125 [msmX]/PSQ90_10655 [msmX] (relation type not given)
Chitobiose is linked to the complex of PSQ90_12905 [chiG] + PSQ90_12900 [chiF] (relation type not given)
alpha-1,5-L-Arabinobiose/alpha-1,5-L-Arabinotriose/alpha-1,5-L-Arabinotetraose is linked to ugpC/PSQ90_09125 [msmX]/PSQ90_10655 [msmX] (relation type not given)
Chitobiose is linked to ugpC/PSQ90_09125 [msmX]/PSQ90_10655 [msmX] (relation type not given)
Xylobiose is linked to PSQ90_03245 [bxlE] (relation type not given)
Phospholipid is linked to the complex of PSQ90_16515 [mlaF] + PSQ90_16520 [mlaE] + PSQ90_16505 [mlaD]/PSQ90_16510 [mlaD] (relation type not given)
D-Glucose/D-Mannose is linked to the complex of ugpC/PSQ90_09125 [msmX]/PSQ90_10655 [msmX] + PSQ90_05840 [gtsC]/PSQ90_15030 [gtsC] + PSQ90_15025 [gtsB] + PSQ90_05830 [gtsA]/PSQ90_15020 [gtsA] (relation type not given)
Adenosine/Inosine/Uridine is linked to the complex of PSQ90_04885 [bmpA]/PSQ90_12150 [bmpA] + PSQ90_04870 [nupC]/PSQ90_12145 [nupC] + PSQ90_04880 [nupA]/PSQ90_12135 [nupA] + PSQ90_04875 [nupB]/PSQ90_12140 [nupB] (relation type not given)
AI-2/D-Ribose/D-Xylose is linked to the complex of PSQ90_09220 [rbsA]/PSQ90_16850 [rbsA] + PSQ90_09230 [rbsC]/PSQ90_16855 [rbsC] + PSQ90_16845 [rbsB] (relation type not given)
Biotin is linked to PSQ90_03285 [bioY] (relation type not given)
D-Rhamnose is linked to the complex of PSQ90_04400 [rhaT] + PSQ90_04390 [rhaQ] + PSQ90_04395 [rhaP] + PSQ90_04385 [rhaS] (relation type not given)
Biotin is linked to PSQ90_03285 [bioY] (relation type not given)

## Genes
PSQ90_01380: ABC transporter permease [K15554]
PSQ90_00750: ATP-binding cassette domain-containing protein [K15555; EC 7.6.2.14]
PSQ90_01385: ABC transporter ATP-binding protein [K15555; EC 7.6.2.14]
modA (PSQ90_11010): molybdate ABC transporter substrate-binding protein [K02020]
modB (PSQ90_11015): molybdate ABC transporter permease subunit [K02018]
PSQ90_04020: extracellular solute-binding protein [K02012]
PSQ90_05160: extracellular solute-binding protein [K02012]
PSQ90_05175: extracellular solute-binding protein [K02012]
PSQ90_05750: ABC transporter substrate-binding protein [K02012]
PSQ90_04025: iron ABC transporter permease [K02011]
PSQ90_05150: iron ABC transporter permease [K02011]
PSQ90_05165: iron ABC transporter permease [K02011]
PSQ90_05155: ABC transporter ATP-binding protein [K02010; EC 7.2.2.7]
PSQ90_05170: ABC transporter ATP-binding protein [K02010; EC 7.2.2.7]
PSQ90_16155: hypothetical protein [K02010; EC 7.2.2.7]
thiB (PSQ90_11620): thiamine ABC transporter substrate binding subunit [K02064]
PSQ90_11615: hypothetical protein [K02063]
PSQ90_11610: ATP-binding cassette domain-containing protein [K02062; EC 7.6.2.15]
PSQ90_09495: polyamine ABC transporter substrate-binding protein [K11073]
PSQ90_09480: ABC transporter permease subunit [K11074]
PSQ90_09485: ABC transporter permease subunit [K11075]
potA (PSQ90_09490): polyamine ABC transporter ATP-binding protein [K11076; EC 7.6.2.16]
PSQ90_09660: glycine betaine ABC transporter substrate-binding protein [K02002]
PSQ90_11060: ABC transporter substrate-binding protein [K02002]
PSQ90_11055: proline/glycine betaine ABC transporter permease [K02001]
PSQ90_11050: betaine/proline/choline family ABC transporter ATP-binding protein [K02000; EC 7.6.2.9]
PSQ90_03015: ABC transporter substrate-binding protein [K05845]
PSQ90_03000: ABC transporter permease [K05846]
PSQ90_03010: ABC transporter permease [K05846]
PSQ90_03005: ABC transporter ATP-binding protein [K05847; EC 7.6.2.9]
ugpC (PSQ90_01935): sn-glycerol-3-phosphate ABC transporter ATP-binding protein UgpC [K10111; EC 7.5.2.-]
ugpC (PSQ90_02850): sn-glycerol-3-phosphate ABC transporter ATP-binding protein UgpC [K10111; EC 7.5.2.-]
ugpC (PSQ90_05020): sn-glycerol-3-phosphate ABC transporter ATP-binding protein UgpC [K10111; EC 7.5.2.-]
PSQ90_05670: ABC transporter ATP-binding protein [K10111; EC 7.5.2.-]
ugpC (PSQ90_07200): sn-glycerol-3-phosphate ABC transporter ATP-binding protein UgpC [K10111; EC 7.5.2.-]
PSQ90_12025: ATP-binding cassette domain-containing protein [K10111; EC 7.5.2.-]
ugpC (PSQ90_13270): sn-glycerol-3-phosphate ABC transporter ATP-binding protein UgpC [K10111; EC 7.5.2.-]
ugpC (PSQ90_13405): sn-glycerol-3-phosphate ABC transporter ATP-binding protein UgpC [K10111; EC 7.5.2.-]
ugpC (PSQ90_16785): sn-glycerol-3-phosphate ABC transporter ATP-binding protein UgpC [K10111; EC 7.5.2.-]
ugpC (PSQ90_01515): sn-glycerol-3-phosphate ABC transporter ATP-binding protein UgpC [K10112; EC 7.5.2.-]
ugpC (PSQ90_03240): sn-glycerol-3-phosphate ABC transporter ATP-binding protein UgpC [K10112; EC 7.5.2.-]
ugpC (PSQ90_05290): sn-glycerol-3-phosphate ABC transporter ATP-binding protein UgpC [K10112; EC 7.5.2.-]
ugpC (PSQ90_07385): sn-glycerol-3-phosphate ABC transporter ATP-binding protein UgpC [K10112; EC 7.5.2.-]
PSQ90_09125: ABC transporter ATP-binding protein [K10112; EC 7.5.2.-]
ugpC (PSQ90_09360): sn-glycerol-3-phosphate ABC transporter ATP-binding protein UgpC [K10112; EC 7.5.2.-]
ugpC (PSQ90_10470): sn-glycerol-3-phosphate ABC transporter ATP-binding protein UgpC [K10112; EC 7.5.2.-]
ugpC (PSQ90_10620): sn-glycerol-3-phosphate ABC transporter ATP-binding protein UgpC [K10112; EC 7.5.2.-]
PSQ90_10655: ABC transporter ATP-binding protein [K10112; EC 7.5.2.-]
ugpC (PSQ90_12940): sn-glycerol-3-phosphate ABC transporter ATP-binding protein UgpC [K10112; EC 7.5.2.-]
ugpC (PSQ90_12995): sn-glycerol-3-phosphate ABC transporter ATP-binding protein UgpC [K10112; EC 7.5.2.-]
ugpC (PSQ90_13245): sn-glycerol-3-phosphate ABC transporter ATP-binding protein UgpC [K10112; EC 7.5.2.-]
ugpC (PSQ90_13305): sn-glycerol-3-phosphate ABC transporter ATP-binding protein UgpC [K10112; EC 7.5.2.-]
ugpC (PSQ90_15035): sn-glycerol-3-phosphate ABC transporter ATP-binding protein UgpC [K10112; EC 7.5.2.-]
PSQ90_01940: extracellular solute-binding protein [K10117]
PSQ90_10640: extracellular solute-binding protein [K10117]
PSQ90_01945: sugar ABC transporter permease [K10118]
PSQ90_02875: sugar ABC transporter permease [K10118]
PSQ90_03250: sugar ABC transporter permease [K10118]
PSQ90_05835: sugar ABC transporter permease [K10118]
PSQ90_10645: sugar ABC transporter permease [K10118]
PSQ90_03255: carbohydrate ABC transporter permease [K10119]
PSQ90_10650: carbohydrate ABC transporter permease [K10119]
PSQ90_01400: ABC transporter substrate-binding protein [K10188]
PSQ90_15475: extracellular solute-binding protein [K10188]
PSQ90_01405: sugar ABC transporter permease [K10189]
PSQ90_15470: sugar ABC transporter permease [K10189]
PSQ90_01410: carbohydrate ABC transporter permease [K10190]
PSQ90_15465: carbohydrate ABC transporter permease [K10190]
ugpC (PSQ90_01415): sn-glycerol-3-phosphate ABC transporter ATP-binding protein UgpC [K10191]
ugpC (PSQ90_05055): sn-glycerol-3-phosphate ABC transporter ATP-binding protein UgpC [K10191]
ugpC (PSQ90_12910): sn-glycerol-3-phosphate ABC transporter ATP-binding protein UgpC [K10191]
ugpC (PSQ90_15455): sn-glycerol-3-phosphate ABC transporter ATP-binding protein UgpC [K10191]
PSQ90_05655: sugar ABC transporter substrate-binding protein [K10227]
PSQ90_05660: sugar ABC transporter permease [K10228]
PSQ90_05665: carbohydrate ABC transporter permease [K10229]
PSQ90_02885: ABC transporter substrate-binding protein [K10232]
PSQ90_02870: carbohydrate ABC transporter permease [K10234]
ugpC (PSQ90_08505): sn-glycerol-3-phosphate ABC transporter ATP-binding protein UgpC [K10235]
PSQ90_12010: ABC transporter substrate-binding protein [K10236]
PSQ90_12015: sugar ABC transporter permease [K10237]
PSQ90_10490: carbohydrate ABC transporter permease [K10238]
PSQ90_12020: carbohydrate ABC transporter permease [K10238]
PSQ90_01950: carbohydrate ABC transporter permease [K10202]
PSQ90_12900: sugar ABC transporter permease [K17245]
PSQ90_12905: carbohydrate ABC transporter permease [K17246]
PSQ90_03245: extracellular solute-binding protein [K17326]
PSQ90_16505: hypothetical protein [K02067]
PSQ90_16510: MlaD family protein [K02067]
PSQ90_16520: ABC transporter permease [K02066]
PSQ90_16515: ATP-binding cassette domain-containing protein [K02065]
PSQ90_04885: BMP family ABC transporter substrate-binding protein [K07335]
PSQ90_12150: BMP family ABC transporter substrate-binding protein [K07335]
PSQ90_04875: ABC transporter permease [K23535]
PSQ90_12140: ABC transporter permease [K23535]
PSQ90_04870: ABC transporter permease [K23536]
PSQ90_12145: ABC transporter permease [K23536]
PSQ90_04880: ABC transporter ATP-binding protein [K23537]
PSQ90_12135: ABC transporter ATP-binding protein [K23537]
PSQ90_05830: extracellular solute-binding protein [K17315]
PSQ90_15020: ABC transporter substrate-binding protein [K17315]
PSQ90_15025: sugar ABC transporter permease [K17316]
PSQ90_05840: carbohydrate ABC transporter permease [K17317]
PSQ90_15030: carbohydrate ABC transporter permease [K17317]
PSQ90_16845: substrate-binding domain-containing protein [K10439]
PSQ90_09230: ABC transporter permease [K10440]
PSQ90_16855: ABC transporter permease [K10440]
PSQ90_09220: sugar ABC transporter ATP-binding protein [K10441; EC 7.5.2.7]
PSQ90_16850: sugar ABC transporter ATP-binding protein [K10441; EC 7.5.2.7]
PSQ90_04385: substrate-binding domain-containing protein [K10559]
PSQ90_04395: ABC transporter permease [K10560]
PSQ90_04390: ABC transporter permease [K10561]
PSQ90_04400: sugar ABC transporter ATP-binding protein [K10562; EC 7.5.2.-]
PSQ90_04565: substrate-binding domain-containing protein [K02040]
pstC (PSQ90_04560): phosphate ABC transporter permease subunit PstC [K02037]
pstA (PSQ90_04555): phosphate ABC transporter permease PstA [K02038]
pstB (PSQ90_04550): phosphate ABC transporter ATP-binding protein PstB [K02036; EC 7.3.2.1]
PSQ90_09895: ABC transporter permease subunit [K10016]
PSQ90_09110: ATP-binding cassette domain-containing protein [K10021; EC 7.4.2.1]
PSQ90_15085: amino acid ABC transporter substrate-binding protein [K09969]
PSQ90_15105: transporter substrate-binding domain-containing protein [K09969]
PSQ90_15090: amino acid ABC transporter permease [K09970]
PSQ90_15095: amino acid ABC transporter permease [K09971]
PSQ90_15100: amino acid ABC transporter ATP-binding protein [K09972; EC 7.4.2.1]
PSQ90_09900: ABC transporter substrate-binding protein [K02424]
PSQ90_09890: amino acid ABC transporter permease [K10009]
PSQ90_09105: ABC transporter substrate-binding protein [K23055]
PSQ90_09100: ABC transporter permease subunit [K23056]
PSQ90_02265: ABC transporter substrate-binding protein [K01999]
PSQ90_03130: branched-chain amino acid ABC transporter substrate-binding protein [K01999]
PSQ90_05420: substrate-binding protein [K01999]
PSQ90_09655: ABC transporter substrate-binding protein [K01999]
PSQ90_02270: branched-chain amino acid ABC transporter permease [K01997]
PSQ90_03125: branched-chain amino acid ABC transporter permease [K01997]
PSQ90_05415: branched-chain amino acid ABC transporter permease [K01997]
PSQ90_09645: branched-chain amino acid ABC transporter permease [K01997]
PSQ90_02275: branched-chain amino acid ABC transporter permease [K01998]
PSQ90_03115: branched-chain amino acid ABC transporter permease [K01998]
PSQ90_09650: branched-chain amino acid ABC transporter permease [K01998]
PSQ90_02255: ABC transporter ATP-binding protein [K01995]
PSQ90_03110: ABC transporter ATP-binding protein [K01995]
PSQ90_05405: ABC transporter ATP-binding protein [K01995]
PSQ90_09630: ABC transporter ATP-binding protein [K01995]
PSQ90_02260: ABC transporter ATP-binding protein [K01996]
PSQ90_03105: ABC transporter ATP-binding protein [K01996]
PSQ90_05400: ABC transporter ATP-binding protein [K01996]
urtA (PSQ90_13580): urea ABC transporter substrate-binding protein [K11959]
urtB (PSQ90_13575): urea ABC transporter permease subunit UrtB [K11960]
urtC (PSQ90_13570): urea ABC transporter permease subunit UrtC [K11961]
urtD (PSQ90_13565): urea ABC transporter ATP-binding protein UrtD [K11962]
urtE (PSQ90_13560): urea ABC transporter ATP-binding subunit UrtE [K11963]
PSQ90_01475: peptide ABC transporter substrate-binding protein [K15580]
PSQ90_11210: peptide ABC transporter substrate-binding protein [K15580]
PSQ90_01455: ABC transporter permease [K15581]
PSQ90_11215: ABC transporter permease subunit [K15581]
PSQ90_01460: ABC transporter permease [K15582]
PSQ90_11220: ABC transporter permease subunit [K15582]
PSQ90_01465: ABC transporter ATP-binding protein [K15583]
PSQ90_11225: ABC transporter ATP-binding protein [K15583]
PSQ90_10770: dipeptide ABC transporter ATP-binding protein [K10823]
PSQ90_11230: dipeptide ABC transporter ATP-binding protein [K10823]
PSQ90_06175: ABC transporter substrate-binding protein [K12368]
PSQ90_06180: ABC transporter permease subunit [K12369]
PSQ90_06185: ABC transporter permease subunit [K12370]
PSQ90_06190: ABC transporter ATP-binding protein [K12371]
PSQ90_06195: dipeptide ABC transporter ATP-binding protein [K12372]
PSQ90_11850: extracellular solute-binding protein [K13893]
PSQ90_11865: microcin C ABC transporter permease YejB [K13894]
PSQ90_11860: ABC transporter permease [K13895]
PSQ90_11855: ABC transporter ATP-binding protein [K13896]
PSQ90_03285: biotin transporter BioY [K03523]
PSQ90_00055: ABC transporter permease [K09808]
PSQ90_00050: ABC transporter ATP-binding protein [K09810; EC 7.6.2.-]
ccmD (PSQ90_08700): heme exporter protein CcmD [K02196]
PSQ90_08695: heme ABC transporter permease [K02195]
ccmB (PSQ90_08690): heme exporter protein CcmB [K02194]
ccmA (PSQ90_08685): heme ABC exporter ATP-binding protein CcmA [K02193; EC 7.6.2.5]
PSQ90_15240: LptF/LptG family permease [K07091]
PSQ90_15235: LptF/LptG family permease [K11720]
lptB (PSQ90_07295): LPS export ABC transporter ATP-binding protein [K06861; EC 7.5.2.5]
PSQ90_09780: ABC transporter permease [K09811]
ftsE (PSQ90_09785): cell division ATP-binding protein FtsE [K09812]
PSQ90_04940: ABC transporter ATP-binding protein [K18889]
PSQ90_01790: peptidase domain-containing ABC transporter [K11004]
PSQ90_02390: ABC transporter ATP-binding protein/permease [K24821]
PSQ90_02590: ABC transporter ATP-binding protein [K18893]
PSQ90_02305: ABC transporter ATP-binding protein [K18887]
PSQ90_02310: ABC transporter ATP-binding protein [K18888]
PSQ90_09200: ATP-binding cassette domain-containing protein [K12541]
PSQ90_01290: type I secretion system permease/ATPase [K12536]
PSQ90_01880: type I secretion system permease/ATPase [K12536]
PSQ90_11830: MacB family efflux pump subunit [K05685; EC 7.6.2.-]
